Chondroitin sulfate biosynthesis in Drosophila grimshawi

Class: Glycan metabolism. Proteins placed by automatic annotation (unreviewed entries).

Member: protein xylosyltransferase (EC 2.4.2.26). Genes: Dgri\GH16481 (Dgri_GH16481, B4J0I5), Dgri\GH10790 (Dgri_GH10790, B4K3I0)
  L-seryl-[protein] + UDP-alpha-D-xylose = 3-O-(beta-D-xylosyl)-L-seryl-[protein] + UDP + H(+) [RHEA:50192]
